A KEGG organism pathway
Organism: Dorea longicatena (Prokaryotes > Bacteria > Clostridia > Dorea)
The steps and any description are KEGG's general ones. This genome's genes are matched to them by orthology.

Reactions:
L-Aspartate => 4-Phospho-L-aspartate. ATP + L-Aspartate <=> ADP + 4-Phospho-L-aspartate (R00480, EC 2.7.2.4). Catalysed by aspartate kinase: K5I24_01410, K5I24_04295.
Pyruvate + L-Aspartate 4-semialdehyde => (2S,4S)-4-Hydroxy-2,3,4,5-tetrahydrodipicolinate. L-Aspartate 4-semialdehyde + Pyruvate <=> (2S,4S)-4-Hydroxy-2,3,4,5-tetrahydrodipicolinate + H2O (R10147, EC 4.3.3.7). Catalysed by 4-hydroxy-tetrahydrodipicolinate synthase: dapA (K5I24_04335), dapA (K5I24_14345).
(2S,4S)-4-Hydroxy-2,3,4,5-tetrahydrodipicolinate => 2,3,4,5-Tetrahydrodipicolinate. 2,3,4,5-Tetrahydrodipicolinate + NAD+ + H2O <=> (2S,4S)-4-Hydroxy-2,3,4,5-tetrahydrodipicolinate + NADH + H+ (R04198, EC 1.17.1.8). Catalysed by 4-hydroxy-tetrahydrodipicolinate reductase: dapB (K5I24_04330), dapB (K5I24_05340).
(2S,4S)-4-Hydroxy-2,3,4,5-tetrahydrodipicolinate => 2,3,4,5-Tetrahydrodipicolinate. 2,3,4,5-Tetrahydrodipicolinate + NADP+ + H2O <=> (2S,4S)-4-Hydroxy-2,3,4,5-tetrahydrodipicolinate + NADPH + H+ (R04199, EC 1.17.1.8). Catalysed by 4-hydroxy-tetrahydrodipicolinate reductase: dapB.

Other genes on the map:
asd (K5I24_00470): aspartate-semialdehyde dehydrogenase [K00133; EC 1.2.1.11]

This pathway is Monobactam biosynthesis - Dorea longicatena.
KEGG pathway dlo00261
Class: Metabolism > Biosynthesis of other secondary metabolites

Monobactams are beta-lactam antibiotics containing a monocyclic beta-lactam nucleus, which is structurally different from penicillin and cephalosporin core structures with another fused ring. This diagram shows biosynthesis of nocardicin A, a naturally occurring monobactam, via the pentapeptide formed by condensation of L-4-hydroxyphenylglycine (L-pHPG), L-arginine and L-serine. Other naturally occurring monobactams are also shown but the biosynthetic pathway is not yet fully characterized. Sulfazecin and other 3-aminomonobactamic acid derivatives are derived from serine or threonine, and tabtoxinine-beta-lactam is a phytotoxin. Aztreonam, a synthetic monobactam originally isolated as SQ 26,180 from Chromobacterium violaceum, is the first clinically used monobactam.
